L-tryptophan biosynthesis in Flagellimonas lutimaris

Class: Amino-acid biosynthesis. Proteins placed by automatic annotation (unreviewed entries).

Sub-pathway: L-tryptophan from chorismate
Step 2 of 5: anthranilate phosphoribosyltransferase (EC 2.4.2.18). Genes: trpD (D2V08_01965, A0A3A1NEE4)
  N-(5-phospho-beta-D-ribosyl)anthranilate + diphosphate = 5-phospho-alpha-D-ribose 1-diphosphate + anthranilate [RHEA:11768]
Step 3 of 5: phosphoribosylanthranilate isomerase (EC 5.3.1.24). Genes: trpF (D2V08_01975, A0A3A1NGL9)
  N-(5-phospho-beta-D-ribosyl)anthranilate = 1-(2-carboxyphenylamino)-1-deoxy-D-ribulose 5-phosphate [RHEA:21540]
Step 4 of 5: indole-3-glycerol-phosphate synthase (EC 4.1.1.48). Genes: trpC (D2V08_01970, A0A3A1NBG4)
  1-(2-carboxyphenylamino)-1-deoxy-D-ribulose 5-phosphate + H(+) = (1S,2R)-1-C-(indol-3-yl)glycerol 3-phosphate + CO2 + H2O [RHEA:23476]
Step 5 of 5: tryptophan synthase (EC 4.2.1.20). Genes: trpA (D2V08_01985, A0A3A1NAK9), trpB (D2V08_01980, A0A3A1NDR1)
  (1S,2R)-1-C-(indol-3-yl)glycerol 3-phosphate + L-serine = D-glyceraldehyde 3-phosphate + L-tryptophan + H2O [RHEA:10532]
